Isomerases: racemases and epimerases (EC 5.1) in the metabolic network bigg_iCN900 of Clostridioides difficile (strain 630) (Peptoclostridium difficile)

- Glutamate racemase (GLUR): D-glutamate <=> L-glutamate [cytoplasm]. Genes: CD630_28190 or CD630_20280 or CD630_04480 or CD630_35620. EC 5.1.1.3
- L-ribulose-phosphate 4-epimerase (RBP4E): D-xylulose 5-phosphate <=> L-ribulose 5-phosphate [cytoplasm]. Genes: CD630_22780. EC 5.1.3.4
- Ribulose 5-phosphate 3-epimerase (RPE): D-ribulose 5-phosphate => D-xylulose 5-phosphate [cytoplasm]. Genes: CD630_25750 or CD630_31090 or CD630_23190. EC 5.1.3.1
- Serine racemase (SERR): D-serine <=> L-serine [cytoplasm]. Genes: CD630_28190 or CD630_20280 or CD630_04480 or CD630_16280. EC 5.1.1.1
- METRR (METRR): D-methionine <=> L-methionine [cytoplasm]. Genes: CD630_28190 or CD630_20280 or CD630_04480. EC 5.1.1.10, 5.1.1.2
- ORNR (ORNR): L-ornithine => D-ornithine [cytoplasm]. Genes: CD630_28190 or CD630_20280 or CD630_04480. EC 5.1.1.12
- PROR (PROR): L-proline => D-proline [cytoplasm]. Genes: CD630_32370 or CD630_28190 or CD630_20280 or CD630_04480. EC 5.1.1.4
- UDP-N-acetyl-D-glucosamine 2-epimerase (Hydrolysis) (UAG2EMA): UDP-N-acetyl-alpha-D-glucosamine + H2O => UDP + N-acetyl-D-mannosamine + H(+) [cytoplasm]. Genes: CD630_10330. EC 5.1.3.14
- ARSR (ARSR): (S)-acetoin <=> (R)-acetoin [cytoplasm]. EC 5.1.2.4
- Lactate racemase (LacR): (R)-lactate <=> (S)-lactate [cytoplasm]. EC 5.1.2.1
- 3 hydroxyacyl CoA dehydratase 3 hydroxybutanoyl CoA (HBCE): (3S)-3-hydroxybutanoyl-CoA <=> (3R)-3-hydroxybutanoyl-CoA [cytoplasm]. EC 5.1.2.3
- UDP-N-acetylglucosamine 2-epimerase (UAG2E): UDP-N-acetyl-alpha-D-glucosamine => UDP-N-acetyl-alpha-D-mannosamine [cytoplasm]. Genes: CD630_10330. EC 5.1.3.14
- UDPglucose 4-epimerase (UDPG4E): UDP-alpha-D-galactose <=> UDP-alpha-D-glucose [cytoplasm]. Genes: CD630_27140. EC 5.1.3.2
- Aldose 1-epimerase (galactose) (GALM2): beta-D-galactose => alpha-D-galactose [cytoplasm]. Genes: CD630_34400. EC 5.1.3.3
- N-acetylmannosamine 6-phosphate epimerase (AMANAPEr): N-acetyl-D-mannosamine 6-phosphate <=> N-acetyl-beta-D-glucosamine 6-phosphate + 2 H(+) [cytoplasm]. Genes: CD630_22410. EC 5.1.3.9
- Aspartate racemase (ASPR): D-aspartate => L-aspartate [cytoplasm]. Genes: CD630_22540. EC 5.1.1.13
- Alanine racemase (ALAR): D-alanine <=> L-alanine [cytoplasm]. Genes: CD630_28190 or CD630_20280 or CD630_04480 or CD630_34630 or CD630_26230 or CD630_16280. EC 5.1.1.1
- Diaminopimelate epimerase (DAPE): (2S,6S)-2,6-diaminopimelate => meso-2,6-diaminopimelate [cytoplasm]. Genes: CD630_25900. EC 5.1.1.7
